UMP biosynthesis via de novo pathway in Companilactobacillus suantsaicola

Class: Pyrimidine metabolism. Proteins placed by automatic annotation (unreviewed entries).

Sub-pathway: (S)-dihydroorotate from bicarbonate
Step 1 of 3: carbamoyl-phosphate synthase (glutamine-hydrolyzing) (EC 6.3.5.5); glutaminase (EC 3.5.1.2). Genes: carA (EGT49_09985, A0A4Z0JHY9)
  hydrogencarbonate + L-glutamine + 2 ATP + H2O = carbamoyl phosphate + L-glutamate + 2 ADP + phosphate + 2 H(+) [RHEA:18633]
  L-glutamine + H2O = L-glutamate + NH4(+) [RHEA:15889]
Step 1 of 3: carbamoyl-phosphate synthase (glutamine-hydrolyzing) (EC 6.3.5.5); carbamoyl-phosphate synthase (ammonia) (EC 6.3.4.16). Genes: carB (EGT49_09980, A0A4Z0JGS5)
  hydrogencarbonate + L-glutamine + 2 ATP + H2O = carbamoyl phosphate + L-glutamate + 2 ADP + phosphate + 2 H(+) [RHEA:18633]
  hydrogencarbonate + NH4(+) + 2 ATP = carbamoyl phosphate + 2 ADP + phosphate + 2 H(+) [RHEA:18029]
Step 2 of 3: aspartate carbamoyltransferase (EC 2.1.3.2). Genes: pyrB (EGT49_00390, A0A4Z0JQM6)
  carbamoyl phosphate + L-aspartate = N-carbamoyl-L-aspartate + phosphate + H(+) [RHEA:20013]
Step 3 of 3: dihydroorotase (EC 3.5.2.3). Genes: pyrC (EGT49_00395, A0A4Z0JQW5)
  (S)-dihydroorotate + H2O = N-carbamoyl-L-aspartate + H(+) [RHEA:24296]

Sub-pathway: UMP from orotate
Step 1 of 2: orotate phosphoribosyltransferase (EC 2.4.2.10). Genes: pyrE (EGT49_00405, A0A4Z0JSN3)
  orotidine 5'-phosphate + diphosphate = orotate + 5-phospho-alpha-D-ribose 1-diphosphate [RHEA:10380]
Step 2 of 2: orotidine-5'-phosphate decarboxylase (EC 4.1.1.23). Genes: pyrF (EGT49_00400, A0A4Z0JSA0)
  orotidine 5'-phosphate + H(+) = UMP + CO2 [RHEA:11596]
